Organism: Spirodela polyrhiza
Source: MapMan bin assignment (PLAZA 5.0)

Genes assigned to this bin (1):
- Spipo4G0023000

MapMan bin: Cell cycle organisation > DNA replication > preinitiation > origin recognition complex > component ORC6
Identifier: 13.2.1.1.6
Parent bin: Cell cycle organisation > DNA replication > preinitiation > origin recognition complex
